A KEGG organism pathway
Organism: Pseudomonas marginalis (Prokaryotes > Bacteria > other Gammaproteobacteria > Pseudomonas)
The steps and any description are KEGG's general ones. This genome's genes are matched to them by orthology.
Only part of this genome's gene assignments is listed here.

Genes:
  metH (U0037_13335): 5-methyltetrahydrofolate--homocysteine methyltransferase [K00548; EC 2.1.1.13]
  glyA (U0037_26760): glycine hydroxymethyltransferase [K00600; EC 2.1.2.1]
  glyA (U0037_28410): glycine hydroxymethyltransferase [K00600; EC 2.1.2.1]

This pathway is Folate transport and metabolism - Pseudomonas marginalis.
KEGG pathway pmab04981
Class: Organismal Systems > Digestive system
